# Protein export - Dysgonomonas sp. HDW5A
KEGG pathway dys03060
Organism: Dysgonomonas sp. HDW5A (Prokaryotes > Bacteria > Bacteroidota > Dysgonomonas)
Projected from a reference pathway through KEGG orthologs, so not all of it need apply to this organism.
Class: Genetic Information Processing > Folding, sorting and degradation

The protein export is the active transport of proteins from the cytoplasm to the exterior of the cell, or to the periplasmic compartment in Gram-negative bacteria. The sec dependent pathway is the general protein export system that transports newly synthesized proteins into or across the cell membrane. The translocation channel is formed from a conserved trimeric membrane protein complex, called the Sec61/SecY complex. The twin-arginine translocation (Tat) pathway is another protein transport system that transports folded proteins in bacteria, archaea, and chloroplasts. Many Tat systems comprise three functionally different membrane proteins, TatA, TatB, and TatC, but TatA and TatE seem to have overlapping functions, with TatA having by far the more important role.

Genes:
* secY (G7050_09455): preprotein translocase subunit SecY [K03076]
* secE (G7050_05015): preprotein translocase subunit SecE [K03073]
* secG (G7050_04875): preprotein translocase subunit SecG [K03075]
* G7050_15225: protein translocase subunit SecDF [K12257]
* yajC (G7050_15955): preprotein translocase subunit YajC [K03210]
* yidC (G7050_16515): membrane protein insertase YidC [K03217]
* secA (G7050_15815): preprotein translocase subunit SecA [K03070; EC 7.4.2.8]
* ffh (G7050_10205): signal recognition particle protein [K03106; EC 3.6.5.4]
* ftsY (G7050_02950): signal recognition particle-docking protein FtsY [K03110]
* tatA (G7050_10985): twin-arginine translocase TatA/TatE family subunit [K03116]
* tatC (G7050_10990): twin-arginine translocase subunit TatC [K03118]
* lepB (G7050_06970): signal peptidase I [K03100; EC 3.4.21.89]
* lepB (G7050_06975): signal peptidase I [K03100; EC 3.4.21.89]
* G7050_16185: lipoprotein signal peptidase [K03101; EC 3.4.23.36]
